One subsystem of AGORA2 Polynesia massiliensis MS3, a genome-scale metabolic model of Polynesia massiliensis MS3, version 2.01: 3 reactions and 5 genes.
Reactions are grouped by the subsystem they have in other AGORA2 strains.

reaction | equation | compartment | EC | gene rule | PMID
Superoxide Dismutase | 2 H+ + 2 superoxide => Hydrogen peroxide + O2 | cytoplasm | 1.15.1.1 | Polynesia_massiliensis_MS3.RAST.CDS.45 | -
hydrogen peroxide reductase (thioredoxin) | Hydrogen peroxide + Reduced thioredoxin => 2 H2O + Oxidized thioredoxin | cytoplasm | 1.11.1.7 | Polynesia_massiliensis_MS3.RAST.CDS.1178 or Polynesia_massiliensis_MS3.RAST.CDS.7432 or Polynesia_massiliensis_MS3.RAST.CDS.1034 | -
Hydrogen-Peroxide:Hydrogen-Peroxide Oxidoreductase Ec:1.11.1.6 | 2 Hydrogen peroxide => 2 H2O + O2 | cytoplasm | 1.11.1.6 | Polynesia_massiliensis_MS3.RAST.CDS.4931 | -

Genes: Polynesia_massiliensis_MS3.RAST.CDS.45, Polynesia_massiliensis_MS3.RAST.CDS.1178, Polynesia_massiliensis_MS3.RAST.CDS.7432, Polynesia_massiliensis_MS3.RAST.CDS.1034, Polynesia_massiliensis_MS3.RAST.CDS.4931

Subsystem: ROS detoxification